Glycogen biosynthesis in Streptococcus criceti HS-6

Class: Glycan biosynthesis. Proteins placed by automatic annotation (unreviewed entries).

Member: glucose-1-phosphate adenylyltransferase (EC 2.7.7.27). Genes: glgC (STRCR_1305, G5JMP3)
  alpha-D-glucose 1-phosphate + ATP + H(+) = ADP-alpha-D-glucose + diphosphate [RHEA:12120]
Member: starch synthase (EC 2.4.1.21). Genes: glgA (STRCR_1307, G5JMP5)
  [(1->4)-alpha-D-glucosyl](n) + ADP-alpha-D-glucose = [(1->4)-alpha-D-glucosyl](n+1) + ADP + H(+) [RHEA:18189]
Other members. Genes: glgB (STRCR_1304, G5JMP2)
